Path2Models BMID000000141272: Propanoate metabolism
Organism: Nitrosopumilus maritimus (strain SCM1)
9 reactions and 15 genes.
The model assigns no subsystems; reactions are grouped by the KEGG pathway of their KEGG reaction, so a group may be only a fragment of its pathway. Arrows are two-way because the pipeline did not curate directions.

1. Acetyl-CoA:acetyl-CoA C-acetyltransferase, EC 2.3.1.16, 2.3.1.9
   CoA + acetoacetyl-CoA(4-) <=> 2 acetyl-CoA(4-)  (intracellular)
   Genes: NMAR_RS08720 [Nmar_1631]

2. Propionyladenylate:CoA propionyltransferase, EC 6.2.1.1, 6.2.1.17
   H(+) + AMP + propionyl-CoA(4-) <=> CoA + propanoyl-AMP(1-)  (intracellular)
   Genes: acs [Nmar_0701] or NMAR_RS04625 [Nmar_0866]

3. ATP:propanoate adenylyltransferase, EC 2.8.3.1, 6.2.1.1, 6.2.1.17
   H(+) + ATP + propionate <=> diphosphate(3-) + propanoyl-AMP(1-)  (intracellular)
   Genes: acs [Nmar_0701] or NMAR_RS04625 [Nmar_0866]

4. Propane-1,3-diol:NAD+ 1-oxidoreductase, EC 1.1.1.1, 1.1.1.202
   H(+) + NADH(2-) + propanal <=> propan-1-ol + NAD(+)  (intracellular)
   Genes: MetaCyc_GI3J_385_MONOMER or MetaCyc_GI3J_544_MONOMER or MetaCyc_GI3J_1110_MONOMER or MetaCyc_GI3J_1226_MONOMER or MetaCyc_GI3J_1609_MONOMER or MetaCyc_GI3J_1666_MONOMER

5. Succinate:CoA ligase (ADP-forming), EC 6.2.1.4, 6.2.1.5
   ADP + phosphate + succinyl-CoA(5-) <=> CoA + succinate(2-) + ATP  (intracellular)
   Genes: NMAR_RS06015 [Nmar_1123] or NMAR_RS06020 [Nmar_1124]

6. Succinate:CoA ligase (GDP-forming), EC 6.2.1.4
   H(+) + CoA + succinate(2-) + GTP <=> GDP(2-) + phosphate + succinyl-CoA(5-)  (intracellular)
   Genes: NMAR_RS06015 [Nmar_1123] or NMAR_RS06020 [Nmar_1124]

7. (R)-Methylmalonyl-CoA CoA-carbonylmutase, EC 5.4.99.2
   succinyl-CoA(5-) <=> (R)-methylmalonyl-CoA(5-)  (intracellular)
   Genes: NMAR_RS05115 [Nmar_0954] or NMAR_RS05135 [Nmar_0958]

8. Methylmalonyl-CoA epimerase, EC 5.1.99.1
   (R)-methylmalonyl-CoA(5-) <=> (S)-methylmalonyl-CoA(5-)  (intracellular)
   Genes: mce [Nmar_0953]

9. (2S,3R)-3-hydroxybutane-1,2,3-tricarboxylate pyruvate-lyase (succinate-forming), EC 4.1.3.30
   pyruvate + succinate(2-) <=> (2S,3R)-3-hydroxybutane-1,2,3-tricarboxylate  (intracellular)
   Genes: MetaCyc_GI3J_264_MONOMER

Genes: NMAR_RS06015, NMAR_RS06020, NMAR_RS08720, NMAR_RS05115, NMAR_RS05135, mce, acs, NMAR_RS04625, MetaCyc_GI3J_385_MONOMER, MetaCyc_GI3J_544_MONOMER, MetaCyc_GI3J_1110_MONOMER, MetaCyc_GI3J_1226_MONOMER, MetaCyc_GI3J_1609_MONOMER, MetaCyc_GI3J_1666_MONOMER, MetaCyc_GI3J_264_MONOMER